Protein modification > phosphorylation > CMGC protein kinase superfamily > CDK protein kinase families > protein kinase (CDKC)
Oryza alta, MapMan bin assignment (PLAZA 5.0)

Identifier: 18.4.3.1.3
Parent bin: Protein modification > phosphorylation > CMGC protein kinase superfamily > CDK protein kinase families

Genes assigned to this bin (4):
GWHGAZTO007025, GWHGAZTO034624, GWHGAZTO059355, GWHGAZTO083525
